Vesicle trafficking > post-Golgi trafficking > clathrin coated vesicle (CCV) machinery > AP-1 trans-Golgi network cargo adaptor complex
Avicennia marina, MapMan bin assignment (PLAZA 5.0)

Identifier: 22.3.1.2
Parent bin: Vesicle trafficking > post-Golgi trafficking > clathrin coated vesicle (CCV) machinery
Child terms with annotated genes: Vesicle trafficking > post-Golgi trafficking > clathrin coated vesicle (CCV) machinery > AP-1 trans-Golgi network cargo adaptor complex > large subunit gamma (AP1G) (2); Vesicle trafficking > post-Golgi trafficking > clathrin coated vesicle (CCV) machinery > AP-1 trans-Golgi network cargo adaptor complex > large subunit beta (AP1/2B) (1); Vesicle trafficking > post-Golgi trafficking > clathrin coated vesicle (CCV) machinery > AP-1 trans-Golgi network cargo adaptor complex > medium subunit mu (AP1M) (2); Vesicle trafficking > post-Golgi trafficking > clathrin coated vesicle (CCV) machinery > AP-1 trans-Golgi network cargo adaptor complex > small subunit sigma (AP1S) (2)

Vesicle trafficking > post-Golgi trafficking > clathrin coated vesicle (CCV) machinery > AP-1 trans-Golgi network cargo adaptor complex > large subunit gamma (AP1G) (2):
- MSTRG.606
- MSTRG.13378

Vesicle trafficking > post-Golgi trafficking > clathrin coated vesicle (CCV) machinery > AP-1 trans-Golgi network cargo adaptor complex > large subunit beta (AP1/2B) (1):
- MSTRG.1854

Vesicle trafficking > post-Golgi trafficking > clathrin coated vesicle (CCV) machinery > AP-1 trans-Golgi network cargo adaptor complex > medium subunit mu (AP1M) (2):
MSTRG.574 MSTRG.7918

Vesicle trafficking > post-Golgi trafficking > clathrin coated vesicle (CCV) machinery > AP-1 trans-Golgi network cargo adaptor complex > small subunit sigma (AP1S) (2):
- MSTRG.22066
- MSTRG.24532
